Subunit: PARP4
Organism: Homo sapiens

Predicted complexes listed under this subunit:
TPRX1, PARP4 [hu.MAP3]
MVP, MAP9, PARP4 [hu.MAP2]
MVP, MAP9, TPRX1, PARP4 [hu.MAP3]
TMEM8B, WSCD1, TMEM132E, ADAMTS15, C1orf54, PARP4 [hu.MAP3]